L-phenylalanine biosynthesis III (cytosolic, plants)

Organism: Brassica rapa FPsc
Source: Brapa_fpscCyc enzyme list, placed on PMN pathways by enzyme name (computationally predicted pathway/genome database)

Steps:
1. H+ + prephenate => 3-phenyl-2-oxopropanoate + H2O + CO2 (EC 4.2.1.51; PREPHENATEDEHYDRAT-RXN)
   enzyme: prephenate dehydratase, encoded by Brara.D01664, Brara.F00790, Brara.I05315, Brara.I05316, Brara.H02691, Brara.C03221, Brara.E03187
2. L-phenylalanine + 2-oxoglutarate <=> 3-phenyl-2-oxopropanoate + L-glutamate (EC 2.6.1.57; PHEAMINOTRANS-RXN)
   enzyme: aromatic-amino-acid transaminase, encoded by Brara.B01512
   follows step 3
3. L-tyrosine + 3-phenyl-2-oxopropanoate <=> 3-(4-hydroxyphenyl)pyruvate + L-phenylalanine (EC 2.6.1.57; RXN-15200)
   enzyme: x aminotransferase, encoded by Brara.B01410
   follows step 1
4. 3-(4-hydroxyphenyl)pyruvate + dioxygen => CO2 + homogentisate (EC 1.13.11.27; 4-HYDROXYPHENYLPYRUVATE-DIOXYGENASE-RXN)
   enzyme: 4-hydroxyphenylpyruvate dioxygenase, encoded by Brara.I05404, Brara.J00452

Genes (11): Brara.D01664, Brara.F00790, Brara.I05315, Brara.I05316, Brara.H02691, Brara.C03221, Brara.E03187, Brara.B01512, Brara.B01410, Brara.I05404, Brara.J00452

Identifier: PWY-7432
Pathway class: L-phenylalanine Biosynthesis
Evidence in the reference record: computational

Summary (from the reference record of this pathway):
Phenylalanine is one of the three proteinogenic aromatic amino acids produced only in plants and microorganisms which represents a central metabolite to which a major portion (~30%) of the carbon flux from photosynthesis is being directed [PMID 22554242]. Moreover, L-phenylalanine is precursor for a plethora of compounds which have been shown to be involved in plant defense (flavonoids - [PMID 11743081, 22404468]), signaling and protection (isoflavonoids - [PMID 12644640, 20921162]), reproduction (phenylpropanoids and volatiles - [PMID 20035037]) and general plant fitness (e.g. vitamin E - vitamin E biosynthesis (tocopherols); plastoquinone - plastoquinol-9 biosynthesis I; suberin - suberin monomers biosynthesis). The biosynthesis of L-phenylalanine has been known to comprise two major pathways, the pathway in plants via L-arogenate [PMID 20215586, 17726025] and the pathway via 2-oxo-3-phenylpropanoate utilized in microbes [PMID 15753077]. The plant pathway has been claimed to occur exclusively in plastids (reviewed in [PMID 22554242]). However, this all-plastidal paradigm was challenged when a cytosolic aromatic amino acid transaminase (PPY-AT) was detected in Petunia x hybrida which significantly contributed to the cellular L-phenylalanine biosynthesis. The PPY-AT was shown to exhibit an unusual substrate preference for L-tyrosine as amino donor and 2-oxo-3-phenylpropanoate as substrate forming L-phenylalanine and 4-hydroxyphenylpyruvate. Although PPY-AT also could utilize L-glutamate for L-phenylalanine formation the catalytic efficiency was clearly lower. The tyrosine:phenylpyruvate aminotransferase also catalyzed the corresponding reverse reactions with both co-substrates, i.e. 4-hydroxyphenylpyruvate and 2-oxoglutarate, respectively but with considerably less activity. The new cytosolic aromatic amino acid transaminase step was discussed as mediator for the interconnection of L-tyrosine catabolismus and L-phenylalanine anabolismus which will add another level of complexity to L-phenylalanine metabolism in plants [PMID 24270997]. The exactly same forward and reverse reactions were also carried out by a Cucumis melo aromatic amino acid transaminase [PMID 24270997] which had been previously reported to be involved in the formation of L-phenylalanine-derived volatiles in melon [PMID 20065117]. The generated 4-hydroxyphenylpyruvate produced in the forward reaction with 2-oxo-3-phenylpropanoate and L-tyrosine has been proposed to be involved in the formation of homogentisate which in turn for example feeds into vitamin E (tocopherols and tocotrienols) biosynthesis (e.g. vitamin E biosynthesis (tocotrienols)) [PMID 24270997]. The preceding enzymatic step in the pathway converting prephenate to 2-oxo-3-phenylpropanoate catalyzed by prephenyl dehydratase (PDT) remains to be elucidated although the catalytic activity was observed in extracts from Petunia petals [PMID 24270997].
